L-methionine biosynthesis via salvage pathway in Cucurbita maxima

Class: Amino-acid biosynthesis. Proteins placed by automatic annotation (unreviewed entries).

Sub-pathway: L-methionine from S-methyl-5-thio-alpha-D-ribose 1-phosphate
Step 1 of 6: S-methyl-5-thioribose-1-phosphate isomerase (EC 5.3.1.23). Genes: LOC111467061 (A0A6J1HVL4)
  5-(methylsulfanyl)-alpha-D-ribose 1-phosphate = 5-(methylsulfanyl)-D-ribulose 1-phosphate [RHEA:19989]
Step 3 of 6: acireductone synthase (EC 3.1.3.77); methylthioribulose 1-phosphate dehydratase (EC 4.2.1.109). Genes: LOC111480956 (A0A6J1J3A3)
  5-methylsulfanyl-2,3-dioxopentyl phosphate + H2O = 1,2-dihydroxy-5-(methylsulfanyl)pent-1-en-3-one + phosphate [RHEA:21700]
  5-(methylsulfanyl)-D-ribulose 1-phosphate = 5-methylsulfanyl-2,3-dioxopentyl phosphate + H2O [RHEA:15549]
Step 5 of 6: acireductone dioxygenase (Ni(2+)-requiring) (EC 1.13.11.53); acireductone dioxygenase (Fe(2+)-requiring) (EC 1.13.11.54). Genes: LOC111473097 (A0A6J1IG69), LOC111480080 (A0A6J1IS92), LOC111499393 (A0A6J1L5T6)
  1,2-dihydroxy-5-(methylsulfanyl)pent-1-en-3-one + O2 = 3-(methylsulfanyl)propanoate + CO + formate + 2 H(+) [RHEA:14161]
  1,2-dihydroxy-5-(methylsulfanyl)pent-1-en-3-one + O2 = 4-methylsulfanyl-2-oxobutanoate + formate + 2 H(+) [RHEA:24504]
